L-isoleucine biosynthesis in Succiniclasticum ruminis DSM 9236

Class: Amino-acid biosynthesis. Proteins placed by automatic annotation (unreviewed entries).

Sub-pathway: L-isoleucine from 2-oxobutanoate
Step 1 of 4: acetolactate synthase (EC 2.2.1.6). Genes: SAMN05216245_10899 (A0A1I2BCM9), SAMN05216245_10898 (A0A1I2BEY0), SAMN05216245_11538 (A0A1I2CXW0), SAMN05216245_11540 (A0A1I2CZH3)
  2 pyruvate + H(+) = (2S)-2-acetolactate + CO2 [RHEA:25249]
Step 2 of 4: ketol-acid reductoisomerase (NADP(+)) (EC 1.1.1.86); ketol-acid reductoisomerase [NAD(P)(+)] (EC 1.1.1.383). Genes: ilvC (SAMN05216245_11539, A0A1I2CY20)
  (2R)-2,3-dihydroxy-3-methylbutanoate + NADP(+) = (2S)-2-acetolactate + NADPH + H(+) [RHEA:22068]
  (2R,3R)-2,3-dihydroxy-3-methylpentanoate + NADP(+) = (S)-2-ethyl-2-hydroxy-3-oxobutanoate + NADPH + H(+) [RHEA:13493]
Step 3 of 4: dihydroxy-acid dehydratase (EC 4.2.1.9). Genes: ilvD (SAMN05216245_11616, A0A1I2D0Y2)
  (2R,3R)-2,3-dihydroxy-3-methylpentanoate = (S)-3-methyl-2-oxopentanoate + H2O [RHEA:27694]
  (2R)-2,3-dihydroxy-3-methylbutanoate = 3-methyl-2-oxobutanoate + H2O [RHEA:24809]
